Organism: Cognatiyoonia koreensis. Proteins placed by automatic annotation (unreviewed entries).

Member: 3-hydroxyacyl-CoA dehydrogenase (EC 1.1.1.35). Genes: SAMN04488515_0449 (A0A1I0N848)
  a (3S)-3-hydroxyacyl-CoA + NAD(+) = a 3-oxoacyl-CoA + NADH + H(+) [RHEA:22432]

Pathway: fatty acid beta-oxidation (lipid metabolism) in Cognatiyoonia koreensis.
